Galactose metabolism in Pelolinea submarina

Class: Carbohydrate metabolism. Proteins placed by automatic annotation (unreviewed entries).

Member: UDP-glucose--hexose-1-phosphate uridylyltransferase (EC 2.7.7.12). Genes: DFR64_0428 (A0A3E0AFV2)
  alpha-D-galactose 1-phosphate + UDP-alpha-D-glucose = alpha-D-glucose 1-phosphate + UDP-alpha-D-galactose [RHEA:13989]
Member: UDP-glucose 4-epimerase (EC 5.1.3.2). Genes: DFR64_2027 (A0A347ZP23)
  UDP-alpha-D-glucose = UDP-alpha-D-galactose [RHEA:22168]
